Organism: Cariama cristata. Proteins placed by automatic annotation (unreviewed entries).

Member: phosphoenolpyruvate carboxykinase (GTP) (EC 4.1.1.32). Genes: N322_10234 (A0A091MAE9)
  oxaloacetate + GTP = phosphoenolpyruvate + GDP + CO2 [RHEA:10388]
  L-seryl-[protein] + GTP = O-phospho-L-seryl-[protein] + GDP + H(+) [RHEA:64020]
Member: glucose-6-phosphatase (EC 3.1.3.9). Genes: N322_04892 (A0A091M956)
  D-glucose 6-phosphate + H2O = D-glucose + phosphate [RHEA:16689]
Member: triose-phosphate isomerase (EC 5.3.1.1); methylglyoxal synthase (EC 4.2.3.3). Genes: N322_09555 (A0A091MX29)
  D-glyceraldehyde 3-phosphate = dihydroxyacetone phosphate [RHEA:18585]
  dihydroxyacetone phosphate = methylglyoxal + phosphate [RHEA:17937]

Pathway: gluconeogenesis (carbohydrate biosynthesis) in Cariama cristata.
